L-cysteine biosynthesis in Salinibacillus xinjiangensis

Class: Amino-acid biosynthesis. Proteins placed by automatic annotation (unreviewed entries).

Sub-pathway: L-cysteine from L-serine
Step 1 of 2: serine O-acetyltransferase (EC 2.3.1.30). Genes: cysE (GH754_17195, A0A6G1XAF8)
  L-serine + acetyl-CoA = O-acetyl-L-serine + CoA [RHEA:24560]
Step 2 of 2: cysteine synthase (EC 2.5.1.47). Genes: cysK (GH754_08265, A0A6G1X5P6), cysK (GH754_18230, A0A6G1XBB7)
  O-acetyl-L-serine + hydrogen sulfide = L-cysteine + acetate [RHEA:14829]
